One subsystem of AGORA2 Thermus scotoductus SA 01, a genome-scale metabolic model of Thermus scotoductus SA 01, version 2.01: 14 reactions and 8 genes.

- Glyceraldehyde 3-phosphate + H+ + Pyruvate -> CO2 + 1-deoxy-D-xylulose 5-phosphate in the cytosol. 1-deoxy-D-xylulose 5-phosphate synthase (EC 4.1.3.37), encoded by TSC_RS00120.
- 1-deoxy-D-xylulose 5-phosphate + H+ + NADPH <-> 2-C-methyl-D-erythritol 4-phosphate + NADP+ in the cytosol. 1-deoxy-D-xylulose reductoisomerase, reversible (EC 1.1.1.267), encoded by TSC_RS08325.
- 2-C-methyl-D-erythritol 4-phosphate + CTP + H+ -> 4-(cytidine 5-diphospho)-2-C-methyl-D-erythritol + Diphosphate in the cytosol. 2-C-methyl-D-erythritol 4-phosphate cytidylyltransferase (EC 2.7.7.60), encoded by TSC_RS01635.
- 4-(cytidine 5-diphospho)-2-C-methyl-D-erythritol + ATP -> 2-phospho-4-(cytidine 5-diphospho)-2-C-methyl-D-erythritol + ADP + H+ in the cytosol. 4-(cytidine 5-diphospho)-2-C-methyl-D-erythritol kinase (EC 2.7.1.148), encoded by TSC_RS01640.
- 2-phospho-4-(cytidine 5-diphospho)-2-C-methyl-D-erythritol -> 2-C-methyl-D-erythritol 2,4-cyclodiphosphate + CMP in the cytosol. 2-C-methyl-D-erythritol 2,4-cyclodiphosphate synthase (EC 4.6.1.12), encoded by TSC_RS00200.
- 2-C-methyl-D-erythritol 2,4-cyclodiphosphate + NADH -> 1-hydroxy-2-methyl-2-(E)-butenyl 4-diphosphate + H2O + NAD+ in the cytosol. 2C-methyl-D-erythritol 2,4 cyclodiphosphate dehydratase (EC 1.17.7.1), encoded by TSC_RS12035.
- 1-hydroxy-2-methyl-2-(E)-butenyl 4-diphosphate + H+ + NADH -> Dimethylallyl diphosphate + H2O + NAD+ in the cytosol. 1-hydroxy-2-methyl-2-(E)-butenyl 4-diphosphate reductase (dmpp) (EC 1.17.1.2), encoded by TSC_RS02250.
- 1-hydroxy-2-methyl-2-(E)-butenyl 4-diphosphate + H+ + NADPH <-> Dimethylallyl diphosphate + H2O + NADP+ in the cytosol. 4-hydroxy-3-methylbut-2-enyl diphosphate reductase (NADP), reversible (EC 1.17.1.2), encoded by TSC_RS02250.
- 1-hydroxy-2-methyl-2-(E)-butenyl 4-diphosphate + H+ + NADH -> H2O + Isopentenyl diphosphate + NAD+ in the cytosol. 1-hydroxy-2-methyl-2-(E)-butenyl 4-diphosphate reductase (ipdp) (EC 1.17.1.2), encoded by TSC_RS02250.
- 2-trans,6-trans,10-trans-geranylgeranyl diphosphate(3-) + Isopentenyl diphosphate -> all-trans-Pentaprenyl diphosphate + Diphosphate in the cytosol. geranylgeranyltranstransferase (EC 2.5.1.81), encoded by TSC_RS10835.
- Isopentenyl diphosphate + all-trans-Pentaprenyl diphosphate -> all-trans-Hexaprenyl diphosphate + Diphosphate in the cytosol. trans-pentaprenyltranstransferase (EC 2.5.1.90), encoded by TSC_RS10835.
- all-trans-Hexaprenyl diphosphate + Isopentenyl diphosphate -> all-trans-Heptaprenyl diphosphate + Diphosphate in the cytosol. trans-hexaprenyltranstransferase (EC 2.5.1.30), encoded by TSC_RS10835.
- all-trans-Heptaprenyl diphosphate + Isopentenyl diphosphate -> all-trans-Octaprenyl diphosphate + Diphosphate in the cytosol. all-trans-Heptaprenyltransferase (EC 2.5.1.90), encoded by TSC_RS10835.
- 1-hydroxy-2-methyl-2-(E)-butenyl 4-diphosphate + H+ + NADPH -> H2O + Isopentenyl diphosphate + NADP+ in the cytosol. isopentenyl-diphosphateNAD(P)+ oxidoreductase (EC 1.17.1.2), encoded by TSC_RS02250.

Genes: TSC_RS01640, TSC_RS02250, TSC_RS08325, TSC_RS00120, TSC_RS10835, TSC_RS12035, TSC_RS00200, TSC_RS01635

Subsystem: Terpenoid backbone biosynthesis